Rsa1.0_00427.1_g00007.1 targets
Raphanus sativus, PlantRegMap

Method: promoter motif matches that lie in conserved elements or pass the FunTFBS conservation filter

Targets with a functional binding site (FunTFBS) (15):
Rsa1.0_02473.1_g00003.1, Rsa1.0_00600.1_g00005.1, Rsa1.0_00317.1_g00017.1, Rsa1.0_02200.1_g00004.1, Rsa1.0_00317.1_g00016.1, Rsa1.0_00356.1_g00007.1, Rsa1.0_00158.1_g00005.1, Rsa1.0_00024.1_g00027.1, Rsa1.0_01624.1_g00004.1, Rsa1.0_04550.1_g00001.1, Rsa1.0_00009.1_g00033.1, Rsa1.0_00793.1_g00006.1, Rsa1.0_00793.1_g00005.1, Rsa1.0_04082.1_g00003.1, Rsa1.0_04438.1_g00001.1

Targets with a motif in a conserved element (168):
Rsa1.0_00002.1_g00101.1 Rsa1.0_00007.1_g00006.1 Rsa1.0_00011.1_g00010.1 Rsa1.0_00014.1_g00043.1 Rsa1.0_00017.1_g00087.1 Rsa1.0_00018.1_g00042.1 Rsa1.0_00022.1_g00039.1 Rsa1.0_00030.1_g00027.1 Rsa1.0_00034.1_g00005.1 Rsa1.0_00042.1_g00031.1 Rsa1.0_00046.1_g00031.1 Rsa1.0_00048.1_g00016.1 Rsa1.0_00048.1_g00025.1 Rsa1.0_00049.1_g00001.1 Rsa1.0_00051.1_g00018.1 Rsa1.0_00051.1_g00019.1 Rsa1.0_00054.1_g00018.1 Rsa1.0_00055.1_g00050.1 Rsa1.0_00060.1_g00010.1 Rsa1.0_00062.1_g00036.1 Rsa1.0_00065.1_g00026.1 Rsa1.0_00065.1_g00027.1 Rsa1.0_00069.1_g00002.1 Rsa1.0_00081.1_g00024.1 Rsa1.0_00082.1_g00007.1
Rsa1.0_00092.1_g00028.1 Rsa1.0_00103.1_g00004.1 Rsa1.0_00107.1_g00033.1 Rsa1.0_00112.1_g00012.1 Rsa1.0_00119.1_g00011.1 Rsa1.0_00119.1_g00054.1 Rsa1.0_00127.1_g00020.1 Rsa1.0_00138.1_g00022.1 Rsa1.0_00145.1_g00024.1 Rsa1.0_00152.1_g00034.1 Rsa1.0_00160.1_g00018.1 Rsa1.0_00172.1_g00001.1 Rsa1.0_00180.1_g00022.1 Rsa1.0_00183.1_g00013.1 Rsa1.0_00190.1_g00043.1 Rsa1.0_00196.1_g00020.1 Rsa1.0_00198.1_g00017.1 Rsa1.0_00200.1_g00020.1 Rsa1.0_00228.1_g00012.1 Rsa1.0_00248.1_g00008.1 Rsa1.0_00268.1_g00002.1 Rsa1.0_00270.1_g00015.1 Rsa1.0_00271.1_g00015.1 Rsa1.0_00280.1_g00021.1 Rsa1.0_00337.1_g00016.1
Rsa1.0_00344.1_g00018.1 Rsa1.0_00360.1_g00016.1 Rsa1.0_00382.1_g00015.1 Rsa1.0_00413.1_g00011.1 Rsa1.0_00414.1_g00022.1 Rsa1.0_00418.1_g00019.1 Rsa1.0_00427.1_g00001.1 Rsa1.0_00435.1_g00018.1 Rsa1.0_00469.1_g00001.1 Rsa1.0_00483.1_g00005.1 Rsa1.0_00486.1_g00002.1 Rsa1.0_00500.1_g00003.1 Rsa1.0_00512.1_g00008.1 Rsa1.0_00522.1_g00012.1 Rsa1.0_00538.1_g00004.1 Rsa1.0_00556.1_g00004.1 Rsa1.0_00571.1_g00030.1 Rsa1.0_00577.1_g00018.1 Rsa1.0_00595.1_g00009.1 Rsa1.0_00605.1_g00014.1 Rsa1.0_00649.1_g00003.1 Rsa1.0_00678.1_g00015.1 Rsa1.0_00721.1_g00009.1 Rsa1.0_00722.1_g00002.1 Rsa1.0_00740.1_g00007.1
Rsa1.0_00756.1_g00009.1 Rsa1.0_00789.1_g00003.1 Rsa1.0_00805.1_g00007.1 Rsa1.0_00816.1_g00028.1 Rsa1.0_00866.1_g00012.1 Rsa1.0_00903.1_g00011.1 Rsa1.0_00911.1_g00003.1 Rsa1.0_00929.1_g00002.1 Rsa1.0_00963.1_g00008.1 Rsa1.0_01011.1_g00003.1 Rsa1.0_01077.1_g00004.1 Rsa1.0_01144.1_g00005.1 Rsa1.0_01204.1_g00002.1 Rsa1.0_01206.1_g00007.1 Rsa1.0_01211.1_g00001.1 Rsa1.0_01220.1_g00011.1 Rsa1.0_01313.1_g00001.1 Rsa1.0_01326.1_g00009.1 Rsa1.0_01333.1_g00004.1 Rsa1.0_01335.1_g00009.1 Rsa1.0_01338.1_g00005.1 Rsa1.0_01422.1_g00007.1 Rsa1.0_01430.1_g00007.1 Rsa1.0_01430.1_g00008.1 Rsa1.0_01474.1_g00003.1
Rsa1.0_01537.1_g00006.1 Rsa1.0_01537.1_g00007.1 Rsa1.0_01549.1_g00003.1 Rsa1.0_01558.1_g00006.1 Rsa1.0_01568.1_g00002.1 Rsa1.0_01581.1_g00011.1 Rsa1.0_01631.1_g00002.1 Rsa1.0_01647.1_g00007.1 Rsa1.0_01747.1_g00004.1 Rsa1.0_01855.1_g00001.1 Rsa1.0_01881.1_g00007.1 Rsa1.0_01959.1_g00008.1 Rsa1.0_02034.1_g00009.1 Rsa1.0_02057.1_g00003.1 Rsa1.0_02070.1_g00005.1 Rsa1.0_02169.1_g00006.1 Rsa1.0_02198.1_g00003.1 Rsa1.0_02212.1_g00009.1 Rsa1.0_02267.1_g00004.1 Rsa1.0_02275.1_g00003.1 Rsa1.0_02375.1_g00005.1 Rsa1.0_02445.1_g00001.1 Rsa1.0_02453.1_g00005.1 Rsa1.0_02493.1_g00005.1 Rsa1.0_02556.1_g00004.1
Rsa1.0_02565.1_g00001.1 Rsa1.0_02581.1_g00004.1 Rsa1.0_02706.1_g00005.1 Rsa1.0_02722.1_g00004.1 Rsa1.0_02723.1_g00004.1 Rsa1.0_02732.1_g00001.1 Rsa1.0_02785.1_g00006.1 Rsa1.0_02792.1_g00002.1 Rsa1.0_02826.1_g00003.1 Rsa1.0_02836.1_g00004.1 Rsa1.0_02852.1_g00001.1 Rsa1.0_02930.1_g00007.1 Rsa1.0_03259.1_g00002.1 Rsa1.0_03264.1_g00004.1 Rsa1.0_03356.1_g00001.1 Rsa1.0_03378.1_g00004.1 Rsa1.0_03378.1_g00005.1 Rsa1.0_03486.1_g00004.1 Rsa1.0_03627.1_g00003.1 Rsa1.0_03666.1_g00002.1 Rsa1.0_03699.1_g00003.1 Rsa1.0_03890.1_g00002.1 Rsa1.0_03947.1_g00001.1 Rsa1.0_04034.1_g00002.1 Rsa1.0_04034.1_g00003.1
Rsa1.0_04048.1_g00001.1 Rsa1.0_04084.1_g00004.1 Rsa1.0_04275.1_g00004.1 Rsa1.0_04275.1_g00005.1 Rsa1.0_04674.1_g00003.1 Rsa1.0_04727.1_g00002.1 Rsa1.0_04848.1_g00003.1 Rsa1.0_05109.1_g00001.1 Rsa1.0_05136.1_g00001.1 Rsa1.0_05272.1_g00001.1 Rsa1.0_05653.1_g00004.1 Rsa1.0_05938.1_g00002.1 Rsa1.0_06010.1_g00004.1 Rsa1.0_06013.1_g00002.1 Rsa1.0_06447.1_g00003.1 Rsa1.0_06503.1_g00001.1 Rsa1.0_06503.1_g00002.1 Rsa1.0_08080.1_g00003.1
